# Lipopolysaccharide biosynthesis - Cajanus cajan (pigeon pea)
KEGG pathway ccaj00540
Organism: Cajanus cajan (pigeon pea) (Eukaryotes > Plants > Eudicots > Pea family)
Genes are placed on KEGG's reference pathway by orthology. The organism may not use every step.
Class: Metabolism > Glycan biosynthesis and metabolism

Lipopolysaccharide (LPS) is the major component of the outer membrane of Gram-negative bacteria consisting of three domains: a hydrophobic anchor called lipid A, a non-repeating core oligosaccharide (OS) and a repetitive glycan polymer called O-antigen or O-polysaccharide (O-PS). The enzymes for the biosynthesis of lipid A are well conserved among Gram-negative bacterial species. The core OS connecting lipid A with O-antigen is divided into inner and outer parts. Five core types, K-12 and R1-R4, are identified in Escherichia coli, with the common inner part composed of Kdo (ketodeoxyoctulosonic acid) and Hep (heptose) residues and the outer part made of various sugar residues. O-antigen is the most variable part used for serotyping of pathogenic Escherichia coli, where about 170 types are known. All three domains are involved in toxicity, pathogenicity, antimicrobial resistance and other activities.

KDO2-lipid A biosynthesis, Raetz pathway, LpxL-LpxM type (module M00060, partly present):
1) UDP-N-acetyl-alpha-D-glucosamine => UDP-3-O-(3-hydroxytetradecanoyl)-N-acetylglucosamine. (3R)-3-Hydroxytetradecanoyl-[acyl-carrier protein] + UDP-N-acetyl-alpha-D-glucosamine <=> Acyl-carrier protein + UDP-3-O-(3-hydroxytetradecanoyl)-N-acetylglucosamine (R04567, EC 2.3.1.129). Catalysed by UDP-N-acetylglucosamine acyltransferase: LPXA (109818875).
2) UDP-3-O-(3-hydroxytetradecanoyl)-N-acetylglucosamine => UDP-3-O-(3-hydroxytetradecanoyl)-D-glucosamine. UDP-3-O-(3-hydroxytetradecanoyl)-N-acetylglucosamine + H2O <=> UDP-3-O-(3-hydroxytetradecanoyl)-D-glucosamine + Acetate (R04587, EC 3.5.1.108). Catalysed by UDP-3-O-[3-hydroxymyristoyl] N-acetylglucosamine deacetylase: 109791693.
3) UDP-3-O-(3-hydroxytetradecanoyl)-D-glucosamine => UDP-2,3-bis(3-hydroxytetradecanoyl)glucosamine. UDP-3-O-(3-hydroxytetradecanoyl)-D-glucosamine + (3R)-3-Hydroxytetradecanoyl-[acyl-carrier protein] <=> UDP-2,3-bis(3-hydroxytetradecanoyl)glucosamine + Acyl-carrier protein (R04550, EC 2.3.1.191). Catalysed by UDP-3-O-[3-hydroxymyristoyl] glucosamine N-acyltransferase: 109800945.
4) UDP-2,3-bis(3-hydroxytetradecanoyl)glucosamine => Lipid X. Reaction R04549. No gene is listed for this step.
5) UDP-2,3-bis(3-hydroxytetradecanoyl)glucosamine + Lipid X => Lipid A disaccharide. UDP-2,3-bis(3-hydroxytetradecanoyl)glucosamine + Lipid X <=> UDP + Lipid A disaccharide (R04606, EC 2.4.1.182). Catalysed by lipid-A-disaccharide synthase: LPXB (109813840).
6) Lipid A disaccharide => 2,3,2'3'-Tetrakis(3-hydroxytetradecanoyl)-D-glucosaminyl-1,6-beta-D-glucosamine 1,4'-bisphosphate. ATP + Lipid A disaccharide <=> ADP + 2,3,2'3'-Tetrakis(3-hydroxytetradecanoyl)-D-glucosaminyl-1,6-beta-D-glucosamine 1,4'-bisphosphate (R04657, EC 2.7.1.130). Catalysed by tetraacyldisaccharide 4'-kinase: LPXK (109811299).
7) 2,3,2'3'-Tetrakis(3-hydroxytetradecanoyl)-D-glucosaminyl-1,6-beta-D-glucosamine 1,4'-bisphosphate => 3-Deoxy-D-manno-octulosonyl-lipid IV(A). 2,3,2'3'-Tetrakis(3-hydroxytetradecanoyl)-D-glucosaminyl-1,6-beta-D-glucosamine 1,4'-bisphosphate + CMP-3-deoxy-D-manno-octulosonate <=> 3-Deoxy-D-manno-octulosonyl-lipid IV(A) + CMP (R04658, EC 2.4.99.12). Catalysed by 3-deoxy-D-manno-octulosonic-acid transferase: KDTA (109805505).
8) 3-Deoxy-D-manno-octulosonyl-lipid IV(A) => KDO2-lipid IVA. 3-Deoxy-D-manno-octulosonyl-lipid IV(A) + CMP-3-deoxy-D-manno-octulosonate <=> KDO2-lipid IVA + CMP (R05074, EC 2.4.99.13). Catalysed by 3-deoxy-D-manno-octulosonic-acid transferase: KDTA.
9) KDO2-lipid IVA => Lauroyl-KDO2-lipid IV(A). Reaction R05146. No gene is listed for this step.
10) Lauroyl-KDO2-lipid IV(A) => KDO2-lipid A. Reaction R05075. No gene is listed for this step.

Further reactions:
3-Deoxy-D-manno-octulosonyl-lipid IV(A) + CMP-3-deoxy-D-manno-octulosonate <=> Di[3-deoxy-D-manno-octulosonyl]-lipid IV(A) + CMP (R06285, EC 2.4.99.13). Catalysed by 3-deoxy-D-manno-octulosonic-acid transferase: KDTA.
